# Cytoskeleton in muscle cells - Komagataella phaffii
KEGG pathway ppa04820
Organism: Komagataella phaffii (Eukaryotes > Fungi > Ascomycetes > Pichiomycetes)
The steps and any description are KEGG's general ones. This genome's genes are matched to them by orthology.
Class: Cellular Processes > Cell motility

[Genes]
- PAS_chr3_0823: Type II myosin heavy chain, required for wild-type cytokinesis and cell separation [K10352]
- PAS_c131_0006: hypothetical protein [K10364]
- PAS_chr3_0548: Beta subunit of the capping protein (CP) heterodimer (Cap1p and Cap2p) [K10365]
- PAS_chr3_0082: Enolase I, a phosphopyruvate hydratase that catalyzes the conversion of 2-phosphoglycerate to phosph [K01689; EC 4.2.1.11]
- PAS_c121_0009: hypothetical protein [K01490; EC 3.5.4.6]
